Lelliottia_amnigena_S32_bc32_testmultiplegenomes (TheMEMOLab/SalmonMicrobialGenomeAtlas_SMGA): Ubiquinone and other terpenoid-quinone biosynthesis
Organism: Lelliottia amnigena
22 reactions and 23 genes.

1. oxidoreductase (2OMMBOX)
   2-Octaprenyl-3-methyl-6-methoxy-1,4-benzoquinone + NADPH + O2 → H2O + NADP+ + 2-Octaprenyl-3-methyl-5-hydroxy-6-methoxy-1,4-benzoquinone  (cytosol)
   Genes: Lelliottia_amnigena_S32_bc32__testmultiplegenomes.RAST.CDS.1161 or Lelliottia_amnigena_S32_bc32__testmultiplegenomes.RAST.CDS.1160

2. 3-demethylubiquinone-9 3-o-methyltransferase (DMQMT2)
   S-Adenosyl-L-methionine + 2-Octaprenyl-3-methyl-5-hydroxy-6-methoxy-1,4-benzoquinone ⇌ S-Adenosyl-L-homocysteine + Ubiquinone-8  (cytosol)
   Genes: Lelliottia_amnigena_S32_bc32__testmultiplegenomes.RAST.CDS.4519 or Lelliottia_amnigena_S32_bc32__testmultiplegenomes.RAST.CDS.4519

3. Chorismate pyruvate lyase (CHRPL), EC 4.1.3.40
   chorismate → 4-hydroxybenzoate + Pyruvate  (cytosol)
   Genes: Lelliottia_amnigena_S32_bc32__testmultiplegenomes.RAST.CDS.2269

4. Hydroxybenzoate octaprenyltransferase (HBZOPT), EC 2.5.1.39
   4-hydroxybenzoate + all-trans-Octaprenyl diphosphate → 3-Octaprenyl-4-hydroxybenzoate + Diphosphate  (cytosol)
   Genes: Lelliottia_amnigena_S32_bc32__testmultiplegenomes.RAST.CDS.2268

5. Octaprenyl-hydroxybenzoate decarboxylase (OPHBDC), EC 4.1.1.98
   3-Octaprenyl-4-hydroxybenzoate + H+ → 2-Octaprenylphenol + CO2  (cytosol)
   Genes: Lelliottia_amnigena_S32_bc32__testmultiplegenomes.RAST.CDS.2902 or Lelliottia_amnigena_S32_bc32__testmultiplegenomes.RAST.CDS.2901

6. R04987 (NOPHMO)
   2-Octaprenylphenol + H+ + NADPH + O2 → 2-Octaprenyl-6-hydroxyphenol + H2O + NADP+  (cytosol)
   Genes: Lelliottia_amnigena_S32_bc32__testmultiplegenomes.RAST.CDS.3757 or Lelliottia_amnigena_S32_bc32__testmultiplegenomes.RAST.CDS.3756 or Lelliottia_amnigena_S32_bc32__testmultiplegenomes.RAST.CDS.3755

7. 2-octaprenyl-6-hydroxyphenol methylase (OHPHM), EC 2.1.1.222
   2-Octaprenyl-6-hydroxyphenol + S-Adenosyl-L-methionine → 2-Octaprenyl-6-methoxyphenol + S-Adenosyl-L-homocysteine + H+  (cytosol)
   Genes: Lelliottia_amnigena_S32_bc32__testmultiplegenomes.RAST.CDS.4519 or Lelliottia_amnigena_S32_bc32__testmultiplegenomes.RAST.CDS.4519

8. 2-octaprenyl-6-methoxyphenol hydroxylase (anaerobic) (OMPHHX3)
   2-Octaprenyl-6-methoxyphenol + 2 ATP + 3 H2O + NAD+ → 2-Octaprenyl-6-methoxy-1,4-benzoquinol + 2 ADP + 3 H+ + NADH + 2 phosphate  (cytosol)

9. 2-Octaprenyl-6-methoxy-benzoquinol methylase (OMBZLM), EC 2.1.1.201
   2-Octaprenyl-6-methoxy-1,4-benzoquinol + S-Adenosyl-L-methionine → 2-Octaprenyl-3-methyl-6-methoxy- 1,4-benzoquinol + S-Adenosyl-L-homocysteine + H+  (cytosol)
   Genes: Lelliottia_amnigena_S32_bc32__testmultiplegenomes.RAST.CDS.2891

10. 2-Octaprenyl-3-methyl-6-methoxy-1,4-benzoquinol hydroxylase (anaerobic) (OMMBLHX3)
   2-Octaprenyl-3-methyl-6-methoxy- 1,4-benzoquinol + 2 ATP + 3 H2O + NAD+ → 2-Octaprenyl-3-methyl-5-hydroxy-6-methoxy-1,4-benzoquinol + 2 ADP + 3 H+ + NADH + 2 phosphate  (cytosol)

11. 3-Dimethylubiquinonol 3-methyltransferase (DMQMT), EC 2.1.1.64
   2-Octaprenyl-3-methyl-5-hydroxy-6-methoxy-1,4-benzoquinol + S-Adenosyl-L-methionine → S-Adenosyl-L-homocysteine + H+ + Ubiquinol-8  (cytosol)
   Genes: Lelliottia_amnigena_S32_bc32__testmultiplegenomes.RAST.CDS.4519

12. rxn03396 (R04989)
   2-Octaprenyl-6-methoxyphenol + NADPH + O2 → 2-Octaprenyl-6-methoxy-1,4-benzoquinone + H2O + H+ + NADP+  (cytosol)
   Genes: Lelliottia_amnigena_S32_bc32__testmultiplegenomes.RAST.CDS.3753 or Lelliottia_amnigena_S32_bc32__testmultiplegenomes.RAST.CDS.3754

13. 2-Octaprenylphenol hydroxylase (anaerobic) (OPHHX3)
   2-Octaprenylphenol + 2 ATP + 3 H2O + NAD+ → 2-Octaprenyl-6-hydroxyphenol + 2 ADP + 3 H+ + NADH + 2 phosphate  (cytosol)

14. isochorismate synthase (ICHORS), EC 5.4.4.2
   chorismate ⇌ Isochorismate  (cytosol)
   Genes: (Lelliottia_amnigena_S32_bc32__testmultiplegenomes.RAST.CDS.1249 or Lelliottia_amnigena_S32_bc32__testmultiplegenomes.RAST.CDS.1250) or (Lelliottia_amnigena_S32_bc32__testmultiplegenomes.RAST.CDS.1250 or Lelliottia_amnigena_S32_bc32__testmultiplegenomes.RAST.CDS.1249 or Lelliottia_amnigena_S32_bc32__testmultiplegenomes.RAST.CDS.4500) or Lelliottia_amnigena_S32_bc32__testmultiplegenomes.RAST.CDS.4500 or (Lelliottia_amnigena_S32_bc32__testmultiplegenomes.RAST.CDS.1250 or Lelliottia_amnigena_S32_bc32__testmultiplegenomes.RAST.CDS.1249)

15. 2-succinyl-5-enolpyruvyl-6-hydroxy-3-cyclohexene-1-carboxylic-acid synthase (SEPHCHS)
   2-Oxoglutarate + H+ + Isochorismate → 2-Succinyl-5-enolpyruvyl-6-hydroxy-3-cyclohexene-1-carboxylate + CO2  (cytosol)
   Genes: Lelliottia_amnigena_S32_bc32__testmultiplegenomes.RAST.CDS.4501 or Lelliottia_amnigena_S32_bc32__testmultiplegenomes.RAST.CDS.4502

16. 2-succinyl-6-hydroxy-2,4-cyclohexadiene-1-carboxylate synthase (SHCHCS3), EC 4.2.99.20
   2-Succinyl-5-enolpyruvyl-6-hydroxy-3-cyclohexene-1-carboxylate → 2-Succinyl-6-hydroxy-2,4-cyclohexadiene-1-carboxylate + Pyruvate  (cytosol)
   Genes: Lelliottia_amnigena_S32_bc32__testmultiplegenomes.RAST.CDS.4503

17. O-succinylbenzoate-CoA synthase (SUCBZS), EC 4.2.1.113
   2-Succinyl-6-hydroxy-2,4-cyclohexadiene-1-carboxylate → H2O + o-Succinylbenzoate  (cytosol)
   Genes: Lelliottia_amnigena_S32_bc32__testmultiplegenomes.RAST.CDS.4505

18. o-succinylbenzoate-CoA ligase (SUCBZL), EC 6.2.1.26
   ATP + CoA + o-Succinylbenzoate → AMP + Diphosphate + O-Succinylbenzoyl-CoA  (cytosol)
   Genes: Lelliottia_amnigena_S32_bc32__testmultiplegenomes.RAST.CDS.4506

19. 1,4-dihydroxy-2-naphthoyl-CoA synthase (DHNAS)
   H+ + O-Succinylbenzoyl-CoA → 1,4-Dihydroxy-2-naphthoyl-CoA + H2O  (cytosol)
   Genes: Lelliottia_amnigena_S32_bc32__testmultiplegenomes.RAST.CDS.4504

20. naphthoate synthase (NPHS), EC 4.1.3.36
   O-Succinylbenzoyl-CoA → CoA + 1,4-Dihydroxy-2-naphthoate  (cytosol)
   Genes: Lelliottia_amnigena_S32_bc32__testmultiplegenomes.RAST.CDS.4504

21. 1,4-dihydroxy-2-naphthoate octaprenyltransferase (DHNAOT4), EC 2.5.1.74
   1,4-Dihydroxy-2-naphthoate + H+ + all-trans-Octaprenyl diphosphate → 2-Demethylmenaquinol 8 + CO2 + Diphosphate  (cytosol)
   Genes: Lelliottia_amnigena_S32_bc32__testmultiplegenomes.RAST.CDS.2779

22. S-adenosylmethione:2-demthylmenaquinole methyltransferase (menaquinone 8) (AMMQLT8), EC 2.1.1.163
   2-Demethylmenaquinol 8 + S-Adenosyl-L-methionine → S-Adenosyl-L-homocysteine + H+ + Menaquinol 8  (cytosol)
   Genes: Lelliottia_amnigena_S32_bc32__testmultiplegenomes.RAST.CDS.2891